Tricarboxylic acid cycle in Gallibacterium salpingitidis

Class: Carbohydrate metabolism. Proteins placed by automatic annotation (unreviewed entries).

Sub-pathway: (S)-malate from fumarate
Step 1 of 1: fumarate hydratase (EC 4.2.1.2). Genes: fumC (QS62_02335, A0A1A7Q468)
  (S)-malate = fumarate + H2O [RHEA:12460]

Sub-pathway: isocitrate from oxaloacetate
Step 1 of 2: citrate synthase (unknown stereospecificity) (EC 2.3.3.16); citrate (Si)-synthase (EC 2.3.3.1). Genes: gltA (QS62_08865, A0A1A7QCL8)
  oxaloacetate + acetyl-CoA + H2O = citrate + CoA + H(+) [RHEA:16845]
Step 2 of 2: aconitate hydratase (EC 4.2.1.3); 2-methylisocitrate dehydratase (EC 4.2.1.99). Genes: QS62_06060 (A0A1A7NYD8)
  citrate = D-threo-isocitrate [RHEA:10336]
  (2S,3R)-3-hydroxybutane-1,2,3-tricarboxylate = 2-methyl-cis-aconitate + H2O [RHEA:17941]

Sub-pathway: succinate from succinyl-CoA (ligase route)
Step 1 of 1: succinate--CoA ligase (ADP-forming) (EC 6.2.1.5); succinate--CoA ligase (GDP-forming) (EC 6.2.1.4). Genes: sucC (QS62_08850, A0A1A7NS69), sucD (QS62_08845, A0A1A7QEN3)
  succinate + ATP + CoA = succinyl-CoA + ADP + phosphate [RHEA:17661]
  GTP + succinate + CoA = succinyl-CoA + GDP + phosphate [RHEA:22120]
